Organism: Prochlorothrix hollandica PCC 9006 = CALU 1027. Proteins placed by automatic annotation (unreviewed entries).

Sub-pathway: D-glyceraldehyde 3-phosphate and acetaldehyde from 2-deoxy-alpha-D-ribose 1-phosphate
Step 2 of 2: deoxyribose-phosphate aldolase (EC 4.1.2.4). Genes: deoC (PROH_07010, A0A0M2PX18)
  2-deoxy-D-ribose 5-phosphate = D-glyceraldehyde 3-phosphate + acetaldehyde [RHEA:12821]

Pathway: 2-deoxy-D-ribose 1-phosphate degradation (carbohydrate degradation) in Prochlorothrix hollandica PCC 9006 = CALU 1027.
